Malonyl-CoA biosynthesis in Pseudofrankia asymbiotica

Class: Lipid metabolism. Proteins placed by automatic annotation (unreviewed entries).

Sub-pathway: malonyl-CoA from acetyl-CoA
Step 1 of 1: acetyl-CoA carboxytransferase (EC 2.1.3.15). Genes: BL253_06375 (A0A1V2IGZ8)
  N(6)-carboxybiotinyl-L-lysyl-[protein] + acetyl-CoA = N(6)-biotinyl-L-lysyl-[protein] + malonyl-CoA [RHEA:54728]
